A KEGG organism pathway
Organism: Mycobacterium burgundiense (Prokaryotes > Bacteria > Actinomycetota > Mycolicibacterium)
Projected from a reference pathway through KEGG orthologs, so not all of it need apply to this organism.
Only part of this genome's gene assignments is listed here.

## Reactions
* L-Selenocysteine => L-Alanine + Hydrogen selenide. L-Selenocysteine + Reduced acceptor <=> Hydrogen selenide + L-Alanine + Acceptor (R03599, EC 4.4.1.16). Catalysed by cysteine desulfurase / selenocysteine lyase: MU0053_002706.
* Selenate => Adenylyl selenate. ATP + Selenate <=> Diphosphate + Adenylyl selenate (R04929, EC 2.7.7.4). Catalysed by bifunctional enzyme CysN/CysC: cysN (MU0053_001222); sulfate adenylyltransferase subunit 2: cysD (MU0053_001221).
* Se-Methyl-L-selenocysteine => Methaneselenol. Se-Methyl-L-selenocysteine + H2O <=> Pyruvate + Ammonia + Methaneselenol (R09366, EC 4.4.1.1). Catalysed by cystathionine gamma-lyase: MU0053_003251.
* L-Selenocysteine => L-Selenocystathionine. O-Phosphorylhomoserine + L-Selenocysteine <=> L-Selenocystathionine + Orthophosphate (R04944, EC 2.5.1.48). Catalysed by cystathionine gamma-synthase: MU0053_000999.
* Selenohomocysteine => L-Selenomethionine. Selenohomocysteine + 5-Methyltetrahydropteroyltri-L-glutamate <=> L-Selenomethionine + Tetrahydropteroyltri-L-glutamate (R09365, EC 2.1.1.13, 2.1.1.14). Catalysed by 5-methyltetrahydrofolate--homocysteine methyltransferase: metH (MU0053_002127); 5-methyltetrahydropteroyltriglutamate--homocysteine methyltransferase: metE (MU0053_003199), MU0053_004416; methionine synthase / methylenetetrahydrofolate reductase (NADH): MU0053_004420.
* L-Selenomethionine => Methaneselenol. L-Selenomethionine + H2O <=> Methaneselenol + Ammonia + 2-Oxobutanoate (R04770, EC 4.4.1.1). Catalysed by cystathionine gamma-lyase: MU0053_003251.
* L-Selenomethionine => Selenomethionyl-tRNA(Met). ATP + L-Selenomethionine + tRNA(Met) <=> AMP + Diphosphate + Selenomethionyl-tRNA(Met) (R04773, EC 6.1.1.10). Catalysed by methionyl-tRNA synthetase: metG (MU0053_000878).
* L-Selenocysteine => L-Selenocystathionine. O-Succinyl-L-homoserine + L-Selenocysteine <=> L-Selenocystathionine + Succinate (R04946, EC 2.5.1.48). Catalysed by cystathionine gamma-synthase: MU0053_000999.
* Selenite => Hydrogen selenide. Hydrogen selenide + 3 NADP+ + 3 H2O <=> Selenite + 3 NADPH + 5 H+ (R03596, EC 1.8.1.9). Catalysed by thioredoxin reductase (NADPH): trxA (MU0053_002699), MU0053_002946, MU0053_003772, trxA (MU0053_004797), trxB (MU0053_005173).
* Methylselenic acid => Methaneselenol. 2 NADPH + 2 H+ + Methylselenic acid <=> 2 NADP+ + 2 H2O + Methaneselenol (R09372, EC 1.8.1.9). Catalysed by thioredoxin reductase (NADPH): trxA, MU0053_002946, MU0053_003772, trxB.

Name of this pathway: Selenocompound metabolism - Mycobacterium burgundiense
KEGG pathway mbug00450
Class: Metabolism > Metabolism of other amino acids
